Pyridoxal phosphate biosynthesis in Methanococcus maripaludis S2

Genome GCF_000011585.1 (Euryarchaeota); 3 of 8 orthologous groups present.

- PdxB, 4-phosphoerythronate dehydrogenase (COG1052; EC 1.1.1.290): MMP_RS04525 (WP_011170814.1, 318 aa)
- SNZ1, Pyridoxal 5'-phosphate synthase subunit PdxS (COG0214; EC 4.3.3.6): MMP_RS00575 (WP_011170047.1, 299 aa)
- SNZ2, Pyridoxal 5'-phosphate synthase subunit PdxT (glutamine amidotransferase) (COG0311; EC 4.3.3.6): MMP_RS08500 (WP_011171600.1, 187 aa)
Not found in this genome: dxs (COG1154), pdxA (COG1995), pdxJ (COG0854), pdxK (COG2240), pdxH (COG0259)
